A KEGG organism pathway
Organism: Richelia sinica (Prokaryotes > Bacteria > Cyanobacteriota > Richelia)
The steps and any description are KEGG's general ones. This genome's genes are matched to them by orthology.
Only part of this genome's gene assignments is listed here.

## Reaction sequence 1
Step 1: Sulfate <=> Adenylyl sulfate. ATP + Sulfate <=> Diphosphate + Adenylyl sulfate (R00529, EC 2.7.7.4). Catalysed by sulfate adenylyltransferase: B6N60_03586.
Step 2: Adenylyl sulfate => 3'-Phosphoadenylyl sulfate. ATP + Adenylyl sulfate <=> ADP + 3'-Phosphoadenylyl sulfate (R00509, EC 2.7.1.25). Catalysed by adenylylsulfate kinase: B6N60_01750.
Step 3: 3'-Phosphoadenylyl sulfate => Sulfite. Thioredoxin + 3'-Phosphoadenylyl sulfate <=> Thioredoxin disulfide + Sulfite + Adenosine 3',5'-bisphosphate (R02021, EC 1.8.4.8). Catalysed by phosphoadenosine phosphosulfate reductase: B6N60_00743.
Step 4: Sulfite <=> Hydrogen sulfide. Hydrogen sulfide + 6 Oxidized ferredoxin + 3 H2O <=> Sulfite + 6 Reduced ferredoxin + 6 H+ (R00859, EC 1.8.7.1). Catalysed by sulfite reductase (ferredoxin): B6N60_02478.

## Reaction sequence 2
Step 1: L-Serine => O-Acetyl-L-serine. L-Serine + Acetyl-CoA <=> O-Acetyl-L-serine + CoA (R00586, EC 2.3.1.30). Catalysed by serine O-acetyltransferase: B6N60_03914, B6N60_04437.
Step 2: O-Acetyl-L-serine + Hydrogen sulfide => L-Cysteine. O-Acetyl-L-serine + Hydrogen sulfide <=> L-Cysteine + Acetate (R00897, EC 2.5.1.47). Catalysed by cysteine synthase: B6N60_01522, B6N60_01677, B6N60_01732, B6N60_03655.

## Further reactions
- Sulfate <=> Adenylyl sulfate. ADP + Sulfate <=> Orthophosphate + Adenylyl sulfate (R00530, EC 2.7.7.5). Catalysed by sulfate adenylyltransferase (ADP) / ATP adenylyltransferase: B6N60_02641.
- 3'-Phosphoadenylyl sulfate => Adenylyl sulfate. 3'-Phosphoadenylyl sulfate + H2O <=> Adenylyl sulfate + Orthophosphate (R00508, EC 3.1.3.7). Catalysed by 3'(2'), 5'-bisphosphate nucleotidase: B6N60_00104.
- Hydrogen sulfide => Polysulfide. n Hydrogen sulfide + n Quinone <=> Polysulfide + n Hydroquinone (R10152, EC 1.8.5.4). Catalysed by sulfide:quinone oxidoreductase: B6N60_02616.
- Thiosulfate => Sulfite. Thiosulfate + Cyanide ion <=> Sulfite + Thiocyanate (R01931, EC 2.8.1.1). Catalysed by thiosulfate/3-mercaptopyruvate sulfurtransferase: B6N60_00803.
- Alkanesulfonate => Sulfite. Alkanesulfonate + Reduced FMN + Oxygen <=> Aldehyde + FMN + Sulfite + H2O (R07210, EC 1.14.14.5). Catalysed by FMN reductase: B6N60_02175; alkanesulfonate monooxygenase: B6N60_02176.
- Methanesulfonic acid => Sulfite. Methanesulfonic acid + Reduced FMN + Oxygen <=> FMN + Sulfite + H2O + Formaldehyde (R10206, EC 1.14.14.34, 1.14.14.5). Catalysed by FMN reductase: B6N60_02175; alkanesulfonate monooxygenase: B6N60_02176.

## Other genes on the map
- B6N60_01480: sulfate ABC transporter, ATPase subunit [K02045; EC 7.3.2.3]
- B6N60_03921: sulfate ABC transporter, permease protein CysT [K02046]
- B6N60_02184: ABC transporter-like protein [K15555; EC 7.6.2.14]
- B6N60_03923: thiosulfate-binding protein [K23163]

Name of this pathway: Sulfur metabolism - Richelia sinica
KEGG pathway rsin00920
Class: Metabolism > Energy metabolism

## Modules complete in this genome
- Cysteine biosynthesis, serine => cysteine (M00021)
- Assimilatory sulfate reduction, sulfate => H2S (M00176)
